Organism: Sulfoacidibacillus thermotolerans. Proteins placed by automatic annotation (unreviewed entries).

Sub-pathway: spermidine from putrescine
Step 1 of 1: spermidine synthase (EC 2.5.1.16). Genes: speE (BM613_05875, A0A2U3D9H6)
  S-adenosyl 3-(methylsulfanyl)propylamine + putrescine = S-methyl-5'-thioadenosine + spermidine + H(+) [RHEA:12721]

Pathway: spermidine biosynthesis (amine and polyamine biosynthesis) in Sulfoacidibacillus thermotolerans.
